Fatty acid beta-oxidation in Phyllobacterium endophyticum

Class: Lipid metabolism. Proteins placed by automatic annotation (unreviewed entries).

Member: 3-hydroxyacyl-CoA dehydrogenase (EC 1.1.1.35). Genes: CU100_04895 (A0A2P7B0P1)
  a (3S)-3-hydroxyacyl-CoA + NAD(+) = a 3-oxoacyl-CoA + NADH + H(+) [RHEA:22432]
